RNA polymerase - Alloalcanivorax xenomutans
KEGG pathway axe03020
Organism: Alloalcanivorax xenomutans (Prokaryotes > Bacteria > other Gammaproteobacteria > Alloalcanivorax)
Derived from the reference map by orthology, which does not show that the pathway is active here.
Class: Genetic Information Processing > Transcription

[Genes]
P40_18130: DNA-directed RNA polymerase subunit alpha [K03040; EC 2.7.7.6]
rpoB (P40_18290): DNA-directed RNA polymerase subunit beta [K03043; EC 2.7.7.6]
P40_18285: DNA-directed RNA polymerase subunit beta' [K03046; EC 2.7.7.6]
P40_00815: DNA-directed RNA polymerase subunit omega [K03060; EC 2.7.7.6]
